Pathway: Carbapenem biosynthesis - Chelatococcus daeguensis
KEGG pathway cdq00332
Organism: Chelatococcus daeguensis (Prokaryotes > Bacteria > Alphaproteobacteria > Chelatococcus)
Derived from the reference map by orthology, which does not show that the pathway is active here.
Class: Metabolism > Biosynthesis of other secondary metabolites

[Reactions]
- L-Glutamate => L-Glutamyl 5-phosphate. ATP + L-Glutamate <=> ADP + L-Glutamyl 5-phosphate (R00239, EC 2.7.2.11). Catalysed by glutamate 5-kinase: BOQ54_04015.
- L-Glutamyl 5-phosphate => L-Glutamate 5-semialdehyde. L-Glutamate 5-semialdehyde + Orthophosphate + NADP+ <=> L-Glutamyl 5-phosphate + NADPH + H+ (R03313, EC 1.2.1.41). Catalysed by glutamate-5-semialdehyde dehydrogenase: BOQ54_04010.
